Gut microbiome atlas model msp_0837: Lysine biosynthesis
Organism: unclassified Erysipelotrichaceae (metagenomic species pangenome msp_0837)
9 reactions.
The model file names no subsystems; reactions are grouped by the subsystem or pathway that their identifiers have in BiGG, VMH, KEGG or MetaCyc, so a group may be only a fragment of its pathway.

- H2O + N-acetyl-LL-2,6-diaminopimelate -> Acetate + LL-2,6-Diaminopimelate in the cytosol. N6-Acetyl-LL-2,6-diaminoheptanedioate amidohydrolase (EC 3.5.1.47), no gene assigned.
- H2O + N-Succinyl-L-2,6-diaminopimelate <-> Succinate + LL-2,6-Diaminopimelate in the cytosol. N-Succinyl-LL-2,6-diaminoheptanedioate amidohydrolase (EC 3.5.1.18), no gene assigned.
- LL-2,6-Diaminopimelate <-> meso-2,6-Diaminopimelate in the cytosol. LL-2,6-Diaminoheptanedioate 2-epimerase (EC 5.1.1.7), no gene assigned.
- H+ + meso-2,6-Diaminopimelate -> CO2 + L-Lysine in the cytosol. meso-2,6-Diaminoheptanedioate carboxy-lyase (EC 4.1.1.20), no gene assigned.
- ATP + meso-2,6-Diaminopimelate + UDP-N-acetylmuramoyl-L-alanyl-D-glutamate -> ADP + Phosphate + H+ + UDP-N-acetylmuramoyl-L-alanyl-D-gamma-glutamyl-meso-2-6-diaminopimelate in the cytosol. UDP-N-acetylmuramoyl-L-alanyl-D-glutamate:meso-2,6- (EC 6.3.2.13), no gene assigned.
- ATP + Ala-Ala + UDP-N-acetylmuramoyl-L-alanyl-D-gamma-glutamyl-meso-2-6-diaminopimelate -> ADP + Phosphate + H+ + UDP-N-acetylmuramoyl-L-alanyl-D-glutamyl-6-carboxy-L-lysyl-D-alanyl- D-alanine in the cytosol. UDP-N-acetylmuramoyl-L-alanyl-D-glutamyl-meso-2,6- (EC 6.3.2.10, 6.3.2.15), no gene assigned.
- NADP + tetrahydrodipicolinate <-> NADPH + H+ + Dihydrodipicolinate in the cytosol. 2,3,4,5-Tetrahydrodipicolinate:NADP+ oxidoreductase (EC 1.3.1.26), no gene assigned.
- H2O + Acetyl-CoA + tetrahydrodipicolinate <-> CoA + L-2-Acetamido-6-oxopimelate in the cytosol. Acetyl-CoA:L-2,3,4,5-tetrahydrodipicolinate N2-acetyltransferase (EC 2.3.1.89), no gene assigned.
- 2-Oxoglutarate + N-acetyl-LL-2,6-diaminopimelate <-> L-Glutamate + L-2-Acetamido-6-oxopimelate in the cytosol. Acetyl-L,L-diaminopimelate aminotransferase (EC 2.6.1.-), no gene assigned.